# Toxoplasmosis - Nyctereutes procyonoides (raccoon dog)
KEGG pathway npo05145
Organism: Nyctereutes procyonoides (raccoon dog) (Eukaryotes > Animals > Mammals > Carnivora)
Genes are placed on KEGG's reference pathway by orthology. The organism may not use every step.
Class: Human Diseases > Infectious disease: parasitic

Toxoplasma gondii is an obligate intracellular parasite that is prevalent worldwide. The tachyzoite form acquired by oral ingestion downmodulates proinflammatory signaling pathways via various mechanisms. During early infection, nuclear translocation of NFkB is temporally blocked and p38 MAPK phosphorylation is prevented, suppressing IL-12 production. Another pathway for IL-12 induction occurs through CCR5 dependent pathway, but parasitic induction of an eicosanoid LXA4 contributes to the downregulation of IL-12. Direct activation of STAT3 by the parasite enhance anti-inflammatory function of IL-10 and TGF beta. T. gondii can cause lifelong chronic infection by establishing an anti-apoptotic environment through induction of bcl-2 or IAPs and by redirecting LDL-mediated cholesterol transport to scavenge nutrients from the host.

## Interactions and regulation (reference wiring, genes placed by orthology)
- IFNG binds IFNGR1/IFNGR2.
- IFNGR1/IFNGR2 binds JAK1/JAK2.
- JAK1/JAK2 activates STAT1 by phosphorylation.
- STAT1 activates CIITA.
- STAT1 induces expression of 129495012 [IRGM]/129495019 [IRGM] and NOS2.
- CIITA induces expression of 129512314 [MHC2] group (129512314 [MHC2], 129512546 [MHC2], 129512547 [MHC2], 129512797 [MHC2], 129512799 [MHC2], 129513026 [MHC2], 129513027 [MHC2], 129513028 [MHC2], 129513030 [MHC2]).
- LY96 binds TLR4.
- TLR4 activates MYD88.
- MYD88 activates IRAK1/IRAK4.
- IRAK1/IRAK4 activates TRAF6.
- TRAF6 activates the complex of TAB1/TAB2 + MAP3K7.
- SOCS1 inhibits JAK1/JAK2 by binding.
- LAMC1 group (LAMC1, LAMB1, LAMA1, LAMA2, LAMA3, LAMA5, LAMA4, LAMB2, LAMB3, LAMB4, LAMC2, LAMC3) binds ITGA6/ITGB1.
- HSPA8 group (HSPA8, 129503012 [HSPA1_6_8], 129512479 [HSPA1_6_8], 129512480 [HSPA1_6_8], 129512788 [HSPA1_6_8], 129514743 [HSPA1_6_8]) binds TLR2.
- TLR2 activates MYD88.
- MAP3K7 activates MAP2K3/MAP2K6 and CHUK/IKBKB/IKBKG by phosphorylation.
- MAP3K7 indirectly activates MAPK9/MAPK10/MAPK8 and MAPK1/MAPK3/129502349 [ERK] by phosphorylation.
- MAP2K3/MAP2K6 activates MAPK11 group (MAPK11, MAPK12, MAPK13, MAPK14) by phosphorylation.
- CHUK/IKBKB/IKBKG phosphorylates NFKBIA/NFKBIB.
- NFKBIA/NFKBIB dissociates from NFKB1/RELA.
- NFKB1/RELA induces expression of NOS2, IL12A/IL12B, TNF, BCL2L1/129495480 [BCL2]/129514527 [BCL2] and BIRC2 group (BIRC2, XIAP, BIRC7, 129497816 [BIRC2_3]).
- BIRC2 group inhibits CASP9 and CASP3.
- CASP9 activates CASP3.
- TNF binds TNFRSF1A.
- TNFRSF1A indirectly activates CASP8.
- CASP8 activates CASP3.
- CD40LG binds CD40.
- CD40 indirectly induces expression of IL12A/IL12B.
- GNAI1 group (GNAI1, GNAI3, GNAI2, GNAO1) indirectly activates PIK3CG/PIK3R6/PIK3R5.
- PIK3CG/PIK3R6/PIK3R5 activates PDPK1 via Phosphatidylinositol-3,4,5-trisphosphate.
- PDPK1 activates AKT3 group (AKT3, AKT1, AKT2, 129517633 [AKT], 129514778 [AKT]) by phosphorylation.
- AKT3 group inhibits BAD by phosphorylation.
- 129502969 [CYC] group (129502969 [CYC], 129506647 [CYC], 129515281 [CYC], 129518214 [CYC]) activates CASP9.
- PPIF activates CCR5.
- CCR5 activates GNAI1 group.
- GNAI1 group indirectly induces expression of IL12A/IL12B.
- ALOX5 is linked to Lipoxin A4 (relation type not given).
- IL10 binds IL10RA/IL10RB.
- IL10RA/IL10RB binds JAK1/TYK2.
- JAK1/TYK2 activates STAT3 by phosphorylation.
- STAT3 indirectly represses expression of IL12A/IL12B.

## Genes
- IFNG (129512215): interferon gamma [K04687]
- IFNGR1 (129509273): interferon gamma receptor 1 [K05132]
- IFNGR2 (129502066): interferon gamma receptor 2 isoform X1 [K05133]
- JAK1 (129497055): tyrosine-protein kinase JAK1 [K11217; EC 2.7.10.2]
- JAK2 (129499911): tyrosine-protein kinase JAK2 [K04447; EC 2.7.10.2]
- STAT1 (129522804): signal transducer and activator of transcription 1-alpha/beta [K11220]
- CIITA (129520130): MHC class II transactivator isoform X1 [K08060; EC 2.7.11.1]
- 129512314: HLA class II histocompatibility antigen, DO beta chain [K06752]
- 129512546: HLA class II histocompatibility antigen, DM alpha chain isoform X1 [K06752]
- 129512547: HLA class II histocompatibility antigen, DM beta chain [K06752]
- 129512797: HLA class II histocompatibility antigen, DO alpha chain [K06752]
- 129512799: LOW QUALITY PROTEIN: RLA class II histocompatibility antigen, DP alpha-1 chain [K06752]
- 129513026: DLA class II histocompatibility antigen, DR-1 beta chain [K06752]
- 129513027: HLA class II histocompatibility antigen, DQ beta 1 chain-like [K06752]
- 129513028: SLA class II histocompatibility antigen, DQ haplotype D alpha chain-like [K06752]
- 129513030: HLA class II histocompatibility antigen, DR alpha chain [K06752]
- 129495012: immunity-related GTPase family M protein 1-like [K14139; EC 3.6.5.-]
- 129495019: immunity-related GTPase family M protein 1-like [K14139; EC 3.6.5.-]
- NOS2 (129515870): nitric oxide synthase, inducible [K13241; EC 1.14.13.39]
- SOCS1 (129519759): suppressor of cytokine signaling 1 [K04694]
- MYD88 (129506934): myeloid differentiation primary response protein MyD88 [K04729]
- IRAK1 (129518585): interleukin-1 receptor-associated kinase 1 isoform X1 [K04730; EC 2.7.11.1]
- IRAK4 (129505651): interleukin-1 receptor-associated kinase 4 isoform X1 [K04733; EC 2.7.11.1]
- TRAF6 (129494142): TNF receptor-associated factor 6 isoform X1 [K03175; EC 2.3.2.27]
- MAP3K7 (129512811): mitogen-activated protein kinase kinase kinase 7 isoform X1 [K04427; EC 2.7.11.25]
- TAB1 (129511324): TGF-beta-activated kinase 1 and MAP3K7-binding protein 1 isoform X1 [K04403]
- TAB2 (129499952): TGF-beta-activated kinase 1 and MAP3K7-binding protein 2 [K04404]
- 129502349: mitogen-activated protein kinase 1/3 [K04371; EC 2.7.11.24]
- MAPK1 (129507918): mitogen-activated protein kinase 1 [K04371; EC 2.7.11.24]
- MAPK3 (129519082): mitogen-activated protein kinase 3 [K04371; EC 2.7.11.24]
- MAPK9 (129494670): mitogen-activated protein kinase 9 isoform X1 [K04440; EC 2.7.11.24]
- MAPK10 (129501796): mitogen-activated protein kinase 10 isoform X1 [K04440; EC 2.7.11.24]
- MAPK8 (129522825): mitogen-activated protein kinase 8 isoform X1 [K04440; EC 2.7.11.24]
- MAP2K3 (129497110): dual specificity mitogen-activated protein kinase kinase 3 [K04432; EC 2.7.12.2]
- MAP2K6 (129508745): dual specificity mitogen-activated protein kinase kinase 6 isoform X1 [K04433; EC 2.7.12.2]
- MAPK11 (129511619): mitogen-activated protein kinase 11 isoform X1 [K04441; EC 2.7.11.24]
- MAPK12 (129511620): mitogen-activated protein kinase 12 isoform X1 [K04441; EC 2.7.11.24]
- MAPK13 (129512956): mitogen-activated protein kinase 13 isoform X1 [K04441; EC 2.7.11.24]
- MAPK14 (129512957): mitogen-activated protein kinase 14 isoform X1 [K04441; EC 2.7.11.24]
- CHUK (129493669): inhibitor of nuclear factor kappa-B kinase subunit alpha isoform X1 [K04467; EC 2.7.11.10]
- IKBKB (129515857): inhibitor of nuclear factor kappa-B kinase subunit beta isoform X1 [K07209; EC 2.7.11.10]
- IKBKG (129517602): NF-kappa-B essential modulator isoform X1 [K07210]
- NFKBIA (129499457): NF-kappa-B inhibitor alpha [K04734]
- NFKBIB (129499646): NF-kappa-B inhibitor beta [K02581]
- NFKB1 (129521190): nuclear factor NF-kappa-B p105 subunit isoform X1 [K02580]
- RELA (129503049): transcription factor p65 isoform X1 [K04735]
- IL12A (129498700): interleukin-12 subunit alpha isoform X1 [K05406]
- IL12B (129509743): interleukin-12 subunit beta [K05425]
- TNF (129512779): tumor necrosis factor [K03156]
- 129495480: apoptosis regulator Bcl-2 isoform X1 [K02161]
- 129514527: apoptosis regulator Bcl-2 isoform X1 [K02161]
- BCL2L1 (129496481): bcl-2-like protein 1 [K04570]
- BIRC2 (129497162): baculoviral IAP repeat-containing protein 2 [K16060]
- 129497816: baculoviral IAP repeat-containing protein 3 [K16060]
- XIAP (129517703): E3 ubiquitin-protein ligase XIAP [K04725; EC 2.3.2.27]
- BIRC7 (129496284): baculoviral IAP repeat-containing protein 7 [K16061]
- LY96 (129505396): lymphocyte antigen 96 isoform X1 [K05400]
- TLR4 (129494517): toll-like receptor 4 isoform X1 [K10160]
- 129503012: heat shock cognate 71 kDa protein [K03283]
- HSPA8 (129496819): heat shock cognate 71 kDa protein [K03283]
- 129512479: heat shock 70 kDa protein 1-like isoform X1 [K03283]
- 129512480: heat shock 70 kDa protein 1 [K03283]
- 129512788: heat shock 70 kDa protein 1 [K03283]
- 129514743: heat shock cognate 71 kDa protein-like [K03283]
- TLR2 (129516767): toll-like receptor 2 [K10159]
- LAMA1 (129509151): laminin subunit alpha-1 [K05637]
- LAMA2 (129499887): laminin subunit alpha-2 [K05637]
- LAMA3 (129508841): laminin subunit alpha-3 isoform X1 [K06240]
- LAMA5 (129496449): laminin subunit alpha-5 [K06240]
- LAMA4 (129512475): laminin subunit alpha-4 isoform X1 [K06241]
- LAMB1 (129494237): laminin subunit beta-1 [K05636]
- LAMB2 (129521921): laminin subunit beta-2 isoform X1 [K06243]
- LAMB3 (129505974): laminin subunit beta-3 [K06244]
- LAMB4 (129494236): LOW QUALITY PROTEIN: laminin subunit beta-4 [K06245]
- LAMC1 (129505908): laminin subunit gamma-1 [K05635]
- LAMC2 (129505982): laminin subunit gamma-2 [K06246]
- LAMC3 (129510461): laminin subunit gamma-3 isoform X1 [K06247]
- ITGA6 (129498507): integrin alpha-6 isoform X1 [K06485]
- ITGB1 (129499050): integrin beta-1 [K05719]
- LDLR (129521725): low-density lipoprotein receptor [K12473]
- TNFRSF1A (129503428): tumor necrosis factor receptor superfamily member 1A isoform X1 [K03158]
- CASP8 (129523021): caspase-8 [K04398; EC 3.4.22.61]
- CASP3 (129503548): caspase-3 isoform X1 [K02187; EC 3.4.22.56]
- 129502969: cytochrome c [K08738]
- 129506647: cytochrome c [K08738]
- 129515281: cytochrome c [K08738]
- 129518214: cytochrome c [K08738]
- CASP9 (129513406): caspase-9 [K04399; EC 3.4.22.62]
- GNAI1 (129494269): guanine nucleotide-binding protein G(i) subunit alpha-1 [K04630]
- GNAI3 (129519569): guanine nucleotide-binding protein G(i) subunit alpha-3 [K04630]
- GNAI2 (129522106): guanine nucleotide-binding protein G(i) subunit alpha-2 [K04630]
- GNAO1 (129513852): guanine nucleotide-binding protein G(o) subunit alpha isoform X1 [K04534]
- PIK3CG (129494039): phosphatidylinositol 4,5-bisphosphate 3-kinase catalytic subunit gamma isoform [K21289; EC 2.7.1.153]
- PIK3R6 (129496567): phosphoinositide 3-kinase regulatory subunit 6 isoform X1 [K21290]
- PIK3R5 (129497926): phosphoinositide 3-kinase regulatory subunit 5 isoform X1 [K21290]
- PDPK1 (129519211): 3-phosphoinositide-dependent protein kinase 1 isoform X1 [K06276; EC 2.7.11.1]
- AKT3 (129508823): RAC-gamma serine/threonine-protein kinase [K04456; EC 2.7.11.1]
- AKT1 (129495892): RAC-alpha serine/threonine-protein kinase [K04456; EC 2.7.11.1]
- AKT2 (129499851): RAC-beta serine/threonine-protein kinase isoform X1 [K04456; EC 2.7.11.1]
- 129517633: RAC serine/threonine-protein kinase [K04456; EC 2.7.11.1]
- 129514778: RAC serine/threonine-protein kinase [K04456; EC 2.7.11.1]
- BAD (129503119): bcl2-associated agonist of cell death [K02158]
- CD40LG (129518821): CD40 ligand [K03161]
- CD40 (129521609): tumor necrosis factor receptor superfamily member 5 isoform X1 [K03160]
- PPIF (129509841): peptidyl-prolyl cis-trans isomerase F, mitochondrial [K09565; EC 5.2.1.8]
- CCR5 (129521913): C-C chemokine receptor type 5 isoform X1 [K04180]
- ALOX5 (129522715): polyunsaturated fatty acid 5-lipoxygenase isoform X1 [K00461; EC 1.13.11.34]
- IL10 (129505964): interleukin-10 [K05443]
- IL10RA (129497014): interleukin-10 receptor subunit alpha [K05134]
- IL10RB (129502076): interleukin-10 receptor subunit beta [K05135]
- TYK2 (129521932): non-receptor tyrosine-protein kinase TYK2 [K11219; EC 2.7.10.2]
- STAT3 (129506479): signal transducer and activator of transcription 3 isoform X1 [K04692]
- TGFB1 (129500810): transforming growth factor beta-1 proprotein isoform X1 [K13375]
- TGFB2 (129515208): transforming growth factor beta-2 proprotein isoform X1 [K13376]
- TGFB3 (129496088): transforming growth factor beta-3 proprotein [K13377]

## Compounds on the reference map, across all species
Calcium cation; Phosphatidylinositol-3,4,5-trisphosphate; Lipoxin A4

## Related pathways
- Arachidonic acid metabolism; MAPK signaling pathway; Endocytosis; Apoptosis; Toll-like receptor signaling pathway; JAK-STAT signaling pathway
